Pathway: Ribosome biogenesis in eukaryotes - Deinococcus actinosclerus
KEGG pathway dab03008
Organism: Deinococcus actinosclerus (Prokaryotes > Bacteria > Deinococcota > Deinococcus)
The steps and any description are KEGG's general ones. This genome's genes are matched to them by orthology.
Class: Genetic Information Processing > Translation

Ribosomes are the cellular factories responsible for making proteins. In eukaryotes, ribosome biogenesis involves the production and correct assembly of four rRNAs and about 80 ribosomal proteins. It requires hundreds of factors not present in the mature particle. In the absence of these proteins, ribosome biogenesis is stalled and cell growth is terminated even under optimal growth conditions. The primary pre-rRNA transcript is assembled into the 90S pre-ribosome, which contains both 40S and 60S assembly factors. Within this complex, the pre-rRNA is cleaved. pre-60S ribosomes are subjected to several sequential processing steps in the nucleoplasm involving numerous assembly intermediates before it is exported to the cytoplasm and matured into the 60S ribosomal subunit. The pre-40S ribosome is matured to the small ribosomal subunit in the cytoplasm by cleavage.

Genes:
  AUC44_02695: RNA-binding protein [K03685; EC 3.1.26.3]
  AUC44_01410: SudD [K07178; EC 2.7.11.1]
